UDP-alpha-D-glucuronate biosynthesis in Cryobacterium adonitolivorans

Class: Nucleotide-sugar biosynthesis. Proteins placed by automatic annotation (unreviewed entries).

Sub-pathway: UDP-alpha-D-glucuronate from UDP-alpha-D-glucose
Step 1 of 1: UDP-glucose 6-dehydrogenase (EC 1.1.1.22). Genes: E3O42_03135 (A0A4R8WB75)
  UDP-alpha-D-glucose + 2 NAD(+) + H2O = UDP-alpha-D-glucuronate + 2 NADH + 3 H(+) [RHEA:23596]
